Organism: Callithrix jacchus

Receptors in cell-cell communication lists:
1. [this ligand]: listed by ConnectomeDB2025; inferred from the human pair; PMID 15048703, 23052204
2. CD6: listed by ConnectomeDB2025; inferred from the human pair; PMID 16352806
3. CHL1: listed by ConnectomeDB2025; inferred from the human pair; PMID 31300520
4. L1CAM: listed by ConnectomeDB2025; inferred from the human pair; PMID 31300520
5. NRP1: listed by ConnectomeDB2025; inferred from the human pair; PMID 31300520

Ligand: ALCAM